Pyrimidine biosynthesis in Hoylesella buccalis FDAARGOS 1588

Genome GCF_020735565.1 (Bacteroidota); 8 of 10 orthologous groups present.

- PyrB, Asparta (COG0540; Hte carbamoyltransferase, catalytic subunit): LK429_RS11850 (WP_227207206.1, 315 aa)
- AllB, Dihydroorotase (COG0044; EC 3.5.2.3): LK429_RS01825 (WP_227961547.1, 441 aa)
- PyrD, Dihydroorotate dehydrogenase (COG0167; EC 1.3.5.2): LK429_RS09345 (WP_227206739.1, 303 aa)
- PyrE, Orotate phosphoribosyltransferase (COG0461; EC 2.4.2.10): LK429_RS03645 (WP_004347598.1, 212 aa)
- PyrF, Orotidine-5'-phosphate decarboxylase (COG0284; EC 4.1.1.23): LK429_RS11130 (WP_227205180.1, 273 aa)
- Adk, Adenylate kinase (COG0563; EC 2.7.4.3): LK429_RS07565 (WP_227205392.1, 190 aa)
- PyrH, Uridylate kinase (COG0528; EC 2.7.4.22): LK429_RS08015 (WP_023058206.1, 236 aa)
- PyrG, CTP synthase (UTP-ammonia lyase) (COG0504; EC 6.3.4.2): LK429_RS12605 (WP_227204963.1, 535 aa)
Not found in this genome: PyrC (COG0418), Ndk (COG0105)
